Nitrogen metabolism in Aeromonas bestiarum
Subsystem of Aeromonas_bestiarum_S11_bc11_testmultiplegenomes (TheMEMOLab/SalmonMicrobialGenomeAtlas_SMGA), a genome-scale metabolic model of Aeromonas bestiarum. It holds 7 reactions and 10 genes.
The model file names no subsystems; reactions are grouped by the subsystem or pathway that their identifiers have in BiGG, VMH, KEGG or MetaCyc, so a group may be only a fragment of its pathway.

1. carbonate hydro lyase carbon dioxide forming, EC 4.2.1.1
   H+ + Bicarbonate <=> H2O + CO2  (cytosol)
   Genes: Aeromonas_bestiarum_S11_bc11__testmultiplegenomes.RAST.CDS.62 or Aeromonas_bestiarum_S11_bc11__testmultiplegenomes.RAST.CDS.3957

2. ammonia NAD plus oxidoreductase, EC 1.7.1.10, 1.7.99.1
   H2O + Ammonium + NAD+ <=> 2 H+ + NADH + hdxlamn  (cytosol)
   Genes: Aeromonas_bestiarum_S11_bc11__testmultiplegenomes.RAST.CDS.3750

3. nitrous oxide NAD plus oxidoreductase, EC 1.7.1.14
   H+ + NADH + 2 Nitric oxide => H2O + NAD+ + Nitrous oxide  (cytosol)
   Genes: Aeromonas_bestiarum_S11_bc11__testmultiplegenomes.RAST.CDS.325

4. ammonia ferricytochrome c oxidoreductase, EC 1.7.2.2
   2 H2O + 6 Ferricytochrome c-553 + Ammonium <=> 8 H+ + 6 Ferrocytochrome c-553 + Nitrite  (cytosol)
   Genes: Aeromonas_bestiarum_S11_bc11__testmultiplegenomes.RAST.CDS.2750

5. NIRBD RXNc, EC 1.6.6.-, 1.7.1.15, 1.7.1.4
   5 H+ + 3 NADH + Nitrite => 2 H2O + Ammonium + 3 NAD+  (cytosol)
   Genes: (Aeromonas_bestiarum_S11_bc11__testmultiplegenomes.RAST.CDS.3961 or Aeromonas_bestiarum_S11_bc11__testmultiplegenomes.RAST.CDS.575) and Aeromonas_bestiarum_S11_bc11__testmultiplegenomes.RAST.CDS.3967 and (Aeromonas_bestiarum_S11_bc11__testmultiplegenomes.RAST.CDS.574 or Aeromonas_bestiarum_S11_bc11__testmultiplegenomes.RAST.CDS.3960)

6. Nitrite reductase NADPH, EC 1.7.1.4
   5 H+ + 3 NADPH + Nitrite => 2 H2O + Ammonium + 3 NADP+  (cytosol)
   Genes: (Aeromonas_bestiarum_S11_bc11__testmultiplegenomes.RAST.CDS.574 or Aeromonas_bestiarum_S11_bc11__testmultiplegenomes.RAST.CDS.3960) or (Aeromonas_bestiarum_S11_bc11__testmultiplegenomes.RAST.CDS.575 or Aeromonas_bestiarum_S11_bc11__testmultiplegenomes.RAST.CDS.3961)

7. carbamate hydro lyase, EC 3.5.1.110, 4.2.1.104
   2 H+ + cbmt => CO2 + Ammonium  (cytosol)
   Genes: unknown gene